Urea cycle in Pseudogymnoascus destructans 20631-21

Class: Nitrogen metabolism. Proteins placed by automatic annotation (unreviewed entries).

Sub-pathway: L-ornithine and urea from L-arginine
Step 1 of 1: arginase (EC 3.5.3.1). Genes: GMDG_05500 (L8FN91)
  L-arginine + H2O = urea + L-ornithine [RHEA:20569]
